# Ribosome - Marinobacterium sediminicola
KEGG pathway msec03010
Organism: Marinobacterium sediminicola (Prokaryotes > Bacteria > other Gammaproteobacteria > Marinobacterium)
The steps and any description are KEGG's general ones. This genome's genes are matched to them by orthology.
Class: Genetic Information Processing > Translation

Genes:
  LN244_00460: 16S ribosomal RNA [K01977]
  LN244_03595: 16S ribosomal RNA [K01977]
  LN244_14480: 16S ribosomal RNA [K01977]
  LN244_14735: 16S ribosomal RNA [K01977]
  LN244_16175: 16S ribosomal RNA [K01977]
  LN244_00475: 23S ribosomal RNA [K01980]
  LN244_03610: 23S ribosomal RNA [K01980]
  LN244_14465: 23S ribosomal RNA [K01980]
  LN244_14730: 23S ribosomal RNA [K01980]
  LN244_16170: 23S ribosomal RNA [K01980]
  rrf (LN244_00480): 5S ribosomal RNA [K01985]
  rrf (LN244_03615): 5S ribosomal RNA [K01985]
  rrf (LN244_14460): 5S ribosomal RNA [K01985]
  rrf (LN244_14725): 5S ribosomal RNA [K01985]
  rrf (LN244_16165): 5S ribosomal RNA [K01985]
  rpsA (LN244_04270): 30S ribosomal protein S1 [K02945]
  rpsA (LN244_10645): 30S ribosomal protein S1 [K02945]
  rpsB (LN244_02355): 30S ribosomal protein S2 [K02967]
  rpsC (LN244_15255): 30S ribosomal protein S3 [K02982]
  rpsD (LN244_15165): 30S ribosomal protein S4 [K02986]
  rpsE (LN244_15200): 30S ribosomal protein S5 [K02988]
  rpsF (LN244_04025): 30S ribosomal protein S6 [K02990]
  rpsG (LN244_15305): 30S ribosomal protein S7 [K02992]
  rpsH (LN244_15215): 30S ribosomal protein S8 [K02994]
  rpsI (LN244_04365): 30S ribosomal protein S9 [K02996]
  rpsJ (LN244_15290): 30S ribosomal protein S10 [K02946]
  rpsK (LN244_15170): 30S ribosomal protein S11 [K02948]
  rpsL (LN244_15310): 30S ribosomal protein S12 [K02950]
  rpsM (LN244_15175): 30S ribosomal protein S13 [K02952]
  rpsN (LN244_15220): 30S ribosomal protein S14 [K02954]
  rpsO (LN244_14630): 30S ribosomal protein S15 [K02956]
  rpsP (LN244_01910): 30S ribosomal protein S16 [K02959]
  rpsQ (LN244_15240): 30S ribosomal protein S17 [K02961]
  rpsR (LN244_04030): 30S ribosomal protein S18 [K02963]
  rpsS (LN244_15265): 30S ribosomal protein S19 [K02965]
  rpsT (LN244_15055): 30S ribosomal protein S20 [K02968]
  rpsU (LN244_13600): 30S ribosomal protein S21 [K02970]
  rplA (LN244_15335): 50S ribosomal protein L1 [K02863]
  rplB (LN244_15270): 50S ribosomal protein L2 [K02886]
  rplC (LN244_15285): 50S ribosomal protein L3 [K02906]
  rplD (LN244_15280): 50S ribosomal protein L4 [K02926]
  rplE (LN244_15225): 50S ribosomal protein L5 [K02931]
  rplF (LN244_15210): 50S ribosomal protein L6 [K02933]
  rplI (LN244_04035): 50S ribosomal protein L9 [K02939]
  rplJ (LN244_15330): 50S ribosomal protein L10 [K02864]
  rplK (LN244_15340): 50S ribosomal protein L11 [K02867]
  rplL (LN244_15325): 50S ribosomal protein L7/L12 [K02935]
  rplM (LN244_04360): 50S ribosomal protein L13 [K02871]
  rplN (LN244_15235): 50S ribosomal protein L14 [K02874]
  rplO (LN244_15190): 50S ribosomal protein L15 [K02876]
  rplP (LN244_15250): 50S ribosomal protein L16 [K02878]
  rplQ (LN244_15155): 50S ribosomal protein L17 [K02879]
  rplR (LN244_15205): 50S ribosomal protein L18 [K02881]
  rplS (LN244_01925): 50S ribosomal protein L19 [K02884]
  rplT (LN244_12790): 50S ribosomal protein L20 [K02887]
  rplU (LN244_15075): 50S ribosomal protein L21 [K02888]
  rplV (LN244_15260): 50S ribosomal protein L22 [K02890]
  rplW (LN244_15275): 50S ribosomal protein L23 [K02892]
  rplX (LN244_15230): 50S ribosomal protein L24 [K02895]
  LN244_02720: 50S ribosomal protein L25/general stress protein Ctc [K02897]
  rpmA (LN244_15070): 50S ribosomal protein L27 [K02899]
  rpmB (LN244_16090): 50S ribosomal protein L28 [K02902]
  rpmC (LN244_15245): 50S ribosomal protein L29 [K02904]
  rpmD (LN244_15195): 50S ribosomal protein L30 [K02907]
  rpmE (LN244_01505): 50S ribosomal protein L31 [K02909]
  rpmF (LN244_08245): 50S ribosomal protein L32 [K02911]
  rpmG (LN244_16085): 50S ribosomal protein L33 [K02913]
  rpmH (LN244_16395): 50S ribosomal protein L34 [K02914]
  rpmI (LN244_12795): 50S ribosomal protein L35 [K02916]
  rpmJ (LN244_15180): 50S ribosomal protein L36 [K02919]
